EMBL GEMs Buchnera aphidicola Tuberolachnus salignus BTs: Pentose phosphate pathway
Organism: Buchnera aphidicola Tuberolachnus salignus BTs
10 reactions and 9 genes.
The model file names no subsystems; reactions are grouped by the subsystem or pathway that their identifiers have in BiGG, VMH, KEGG or MetaCyc, so a group may be only a fragment of its pathway.

1. Glucose 6-phosphate dehydrogenase, EC 1.1.1.49
   D-Glucose 6-phosphate + Nicotinamide adenine dinucleotide phosphate <=> 6-phospho-D-glucono-1,5-lactone + H+ + Nicotinamide adenine dinucleotide phosphate - reduced  (cytosol)
   Genes: WP_082252441.1

2. 6-phosphogluconolactonase, EC 3.1.1.31
   6-phospho-D-glucono-1,5-lactone + H2O => 6-Phospho-D-gluconate + H+  (cytosol)
   Genes: WP_075472577.1

3. Phosphogluconate dehydrogenase, EC 1.1.1.44
   6-Phospho-D-gluconate + Nicotinamide adenine dinucleotide phosphate => CO2 + Nicotinamide adenine dinucleotide phosphate - reduced + D-Ribulose 5-phosphate  (cytosol)
   Genes: WP_075472365.1

4. Ribulose 5-phosphate 3-epimerase, EC 5.1.3.1
   D-Ribulose 5-phosphate <=> D-Xylulose 5-phosphate  (cytosol)
   Genes: WP_075472908.1

5. Transketolase, EC 2.2.1.1
   Alpha-D-Ribose 5-phosphate + D-Xylulose 5-phosphate <=> Glyceraldehyde 3-phosphate + Sedoheptulose 7-phosphate  (cytosol)
   Genes: WP_075472336.1

6. Transaldolase, EC 2.2.1.2
   Glyceraldehyde 3-phosphate + Sedoheptulose 7-phosphate <=> D-Erythrose 4-phosphate + D-Fructose 6-phosphate  (cytosol)
   Genes: WP_075472334.1

7. Sedoheptulose 1,7-bisphosphate D-glyceraldehyde-3-phosphate-lyase, EC 4.1.2.13
   Sedoheptulose 1,7-bisphosphate <=> Dihydroxyacetone phosphate + D-Erythrose 4-phosphate  (cytosol)
   Genes: WP_075472777.1

8. Transketolase, EC 2.2.1.1
   D-Erythrose 4-phosphate + D-Xylulose 5-phosphate <=> D-Fructose 6-phosphate + Glyceraldehyde 3-phosphate  (cytosol)
   Genes: WP_075472336.1

9. Phosphofructokinase (s7p), EC 2.7.1.11
   ATP + Sedoheptulose 7-phosphate => ADP + H+ + Sedoheptulose 1,7-bisphosphate  (cytosol)
   Genes: WP_075472593.1

10. Ribose-5-phosphate isomerase, EC 5.3.1.6
   Alpha-D-Ribose 5-phosphate <=> D-Ribulose 5-phosphate  (cytosol)
   Genes: WP_075472737.1